Organism: Solanum tuberosum
Source: MapMan bin assignment (Mercator4 v7, UniTato)

Genes assigned to this bin (3):
- Soltu.DM.03G031310
- Soltu.DM.06G019590
- Soltu.DM.06G024040

MapMan bin: RNA biosynthesis > DNA-binding transcriptional regulation > beta-hairpin exposed by alpha/beta-scaffold structure > ERF transcription factor activity > subgroup ERF-V transcriptional regulator activities > subgroup ERF-V transcription factor *(ESE3)
Identifier: 14.5.7.10.5.2
Parent bin: RNA biosynthesis > DNA-binding transcriptional regulation > beta-hairpin exposed by alpha/beta-scaffold structure > ERF transcription factor activity > subgroup ERF-V transcriptional regulator activities
